# Protein homeostasis > ubiquitin-proteasome system > ubiquitin-fold protein conjugation > RUB/NEDD8 conjugation (neddylation) > RUB conjugation E2 protein (RCE1)

Organism: Medicago truncatula
Source: MapMan bin assignment (PLAZA 5.0)

Genes assigned to this bin (1):
- Medtr5g019480

Identifier: 19.2.2.3.3
Parent bin: Protein homeostasis > ubiquitin-proteasome system > ubiquitin-fold protein conjugation > RUB/NEDD8 conjugation (neddylation)
